A KEGG organism pathway
Organism: Oceanotoga sp. DSM 15011 (Prokaryotes > Bacteria > Thermotogota > Oceanotoga)
Projected from a reference pathway through KEGG orthologs, so not all of it need apply to this organism.
Only part of this genome's gene assignments is listed here.

Reactions
* L-Tyrosine <=> 3-(4-Hydroxyphenyl)pyruvate. L-Tyrosine + 2-Oxoglutarate <=> 3-(4-Hydroxyphenyl)pyruvate + L-Glutamate (R00734, EC 2.6.1.1). Catalysed by aspartate aminotransferase: OF820_12840, aspC (OF820_13285).

Name of this pathway: Novobiocin biosynthesis - Oceanotoga sp. DSM 15011
KEGG pathway ocs00401
Class: Metabolism > Biosynthesis of other secondary metabolites
